Pathway: mTOR signaling pathway - Anoplophora glabripennis (Asian longhorned beetle)
KEGG pathway agb04150
Organism: Anoplophora glabripennis (Asian longhorned beetle) (Eukaryotes > Animals > Insects > Coleoptera)
Projected from a reference pathway through KEGG orthologs, so not all of it need apply to this organism.
Class: Environmental Information Processing > Signal transduction

The mammalian (mechanistic) target of rapamycin (mTOR) is a highly conserved serine/threonine protein kinase, which exists in two complexes termed mTOR complex 1 (mTORC1) and 2 (mTORC2). mTORC1 contains mTOR, Raptor, PRAS40, Deptor, mLST8, Tel2 and Tti1. mTORC1 is activated by the presence of growth factors, amino acids, energy status, stress and oxygen levels to regulate several biological processes, including lipid metabolism, autophagy, protein synthesis and ribosome biogenesis. On the other hand, mTORC2, which consists of mTOR, mSin1, Rictor, Protor, Deptor, mLST8, Tel2 and Tti1, responds to growth factors and controls cytoskeletal organization, metabolism and survival.

[Interactions and regulation (reference wiring, genes placed by orthology)]
mio group (mio, Nup44A, Wdr24, Wdr59, 108903913 [SEC13]) inhibits Iml1/Nprl2/Nprl3.
Iml1/Nprl2/Nprl3 inhibits RagA-B.
RagA-B binds RagC-D.
JhI-21/mnd/gb binds CD98hc.
AMP activates AMPKalpha/108908102 [PRKAA].
AMPKalpha/108908102 [PRKAA] activates the complex of Tsc1/gig + TBC1d7 by phosphorylation.
AMPKalpha/108908102 [PRKAA] inhibits Tor by phosphorylation.
The complex of Tsc1/gig + TBC1d7 inhibits Rheb.
Rheb activates Tor.
Tor binds Lst8, raptor and Tti1.
Tor activates 108908047 [CLIP1]/CLIP-190, 108906939 [GRB10], Lpin and 108907107 [RPS6KB]/108914046 [RPS6KB] by phosphorylation.
Tor inhibits Atg1 by phosphorylation.
108907107 [RPS6KB]/108914046 [RPS6KB] activates 108916374 [EIF4B] and RpS6 by phosphorylation.
The complex of 108914664 [STK11] + Stlk + Mo25 activates AMPKalpha/108908102 [PRKAA] by phosphorylation.
108909984 [SLC38A9] activates Lamtor1 group (Lamtor1, Lamtor2, Lamtor3, Lamtor4, Lamtor5).
Lamtor1 group activates the complex of RagA-B + RagC-D.
The complex of RagA-B + RagC-D activates Tor.
Vha55 group (Vha55, Vha44, Vha26, Vha14-1, Vha13, VhaSFD, 108917437 [ATPeV1A], 108910295 [ATPeV1D], 108911480 [ATPeV1F], 108908130 [ATPeV1G], 108909176 [ATPeV1G]) activates Lamtor1 group.
BHD activates the complex of RagA-B + RagC-D.
Skp2 inhibits RagA-B by ubiquitination.
wg group (wg, Wnt6, Wnt10, 108909664 [WNT4], 108910583 [WNT5], 108915533 [WNT6], 108912888 [WNT7], 108906942 [WNT8], 108909121 [WNT9], 108910690 [WNT11]) activates the complex of fz group (fz, 108913822 [FZD4], 108909394 [FZD5_8], 108910262 [FZD9_10]) + arr.
The complex of fz group + arr activates dsh.
dsh inhibits sgg.
sgg activates the complex of Tsc1/gig + TBC1d7 by phosphorylation.
fz group binds arr.
Pten inhibits Phosphatidylinositol-3,4,5-trisphosphate by phosphorylation.
Phosphatidylinositol-3,4,5-trisphosphate activates Pdk1.
Pdk1 activates 108911248 [AKT] by phosphorylation.
108911248 [AKT] activates 108913950 [IKBKA].
108911248 [AKT] inhibits the complex of Tsc1/gig + TBC1d7 by phosphorylation.
108913950 [IKBKA] activates Tor by phosphorylation.
Tor binds rictor.
Tor activates Rho1 and Pkc53E by phosphorylation.
rictor binds Sin1.
108912000 [INS]/108912816 [INS] activates 108905775 [IGF1R]/108911096 [INSR]/108916914 [INSR].
108905775 [IGF1R]/108911096 [INSR]/108916914 [INSR] activates drk.
drk activates Sos.
Sos activates Ras85D.
Ras85D activates 108914944 [BRAF].
108914944 [BRAF] activates Dsor1 by phosphorylation.
Dsor1 activates rl by phosphorylation.
rl activates S6kII by phosphorylation.
rl inhibits the complex of Tsc1/gig + TBC1d7 by phosphorylation.
S6kII inhibits the complex of Tsc1/gig + TBC1d7 by phosphorylation.
108906939 [GRB10] inhibits 108905775 [IGF1R]/108911096 [INSR]/108916914 [INSR].
Pi3K92E/Pi3K21B activates Phosphatidylinositol-3,4,5-trisphosphate.
Pi3K92E/Pi3K21B activates Tor by phosphorylation.

[Genes]
JhI-21 (108909715): large neutral amino acids transporter small subunit 1 [K13780]
mnd (108912777): Y+L amino acid transporter 2 [K13780]
gb (108913636): Y+L amino acid transporter 2 [K13780]
CD98hc (108910794): neutral and basic amino acid transport protein rBAT [K06519]
108909984: sodium-coupled neutral amino acid transporter 9 homolog [K14995]
108917437: V-type proton ATPase catalytic subunit A [K02145; EC 7.1.2.2]
Vha55 (108917149): V-type proton ATPase subunit B [K02147]
Vha44 (108907587): V-type proton ATPase subunit C [K02148]
108910295: V-type proton ATPase subunit D [K02149]
Vha26 (108909363): V-type proton ATPase subunit E [K02150]
108911480: V-type proton ATPase subunit F-like [K02151]
Vha14-1 (108913638): V-type proton ATPase subunit F 1 [K02151]
108908130: V-type proton ATPase subunit G-like [K02152]
108909176: V-type proton ATPase subunit G-like [K02152]
Vha13 (108915254): V-type proton ATPase subunit G [K02152]
VhaSFD (108915068): V-type proton ATPase subunit H isoform X1 [K02144]
Lamtor1 (108917115): ragulator complex protein LAMTOR1 [K20397]
Lamtor2 (108906916): ragulator complex protein LAMTOR2 [K20398]
Lamtor3 (108916785): ragulator complex protein LAMTOR3-A [K04370]
Lamtor4 (108907282): ragulator complex protein LAMTOR4 homolog [K20399]
Lamtor5 (108915021): ragulator complex protein LAMTOR5 [K16344]
BHD (108909399): folliculin [K09594]
RagA-B (108907532): ras-related GTP-binding protein A [K16185]
RagC-D (108908244): ras-related GTP-binding protein C isoform X1 [K16186]
mio (108917685): LOW QUALITY PROTEIN: GATOR complex protein MIOS [K20407]
Nup44A (108908103): nucleoporin SEH1 [K14299]
Wdr24 (108916309): GATOR complex protein WDR24 [K20408]
Wdr59 (108915545): GATOR complex protein WDR59 isoform X1 [K20409]
108903913: protein SEC13 homolog [K14004]
Iml1 (108914196): GATOR complex protein DEPDC5 isoform X1 [K20404]
Nprl2 (108913958): GATOR complex protein NPRL2 [K20405]
Nprl3 (108912108): GATOR complex protein NPRL3 [K20406]
Skp2 (108908051): S-phase kinase-associated protein 2 [K03875]
raptor (108907262): regulatory-associated protein of mTOR isoform X1 [K07204]
Tor (108911584): serine/threonine-protein kinase Tor [K07203; EC 2.7.11.1]
Lst8 (108917129): target of rapamycin complex subunit lst8 [K08266]
Tti1 (108909537): TELO2-interacting protein 1 homolog [K20403]
108908047: restin homolog isoform X1 [K10421]
CLIP-190 (108917668): CAP-Gly domain-containing linker protein 1 isoform X1 [K10421]
108906939: growth factor receptor-bound protein 14 isoform X1 [K20064]
Lpin (108909763): phosphatidate phosphatase LPIN3 isoform X1 [K15728; EC 3.1.3.4]
Atg1 (108906920): serine/threonine-protein kinase ULK2 isoform X1 [K08269; EC 2.7.11.1]
108915843: eukaryotic translation initiation factor 4E-1A-like [K03259]
eIF4EHP (108917202): eukaryotic translation initiation factor 4E type 2 [K03259]
111692972: eukaryotic translation initiation factor 4E-like [K03259]
111692973: eukaryotic translation initiation factor 4E-1A-like [K03259]
108907107: ribosomal protein S6 kinase beta-1-like [K04688; EC 2.7.11.1]
108914046: ribosomal protein S6 kinase beta-1 [K04688; EC 2.7.11.1]
108916374: eukaryotic translation initiation factor 4B [K03258]
RpS6 (108915916): 40S ribosomal protein S6 [K02991]
Stlk (108910335): STE20-related kinase adapter protein alpha isoform X1 [K08271]
108914664: serine/threonine-protein kinase STK11 isoform X1 [K07298; EC 2.7.11.1]
Mo25 (108908358): protein Mo25 [K08272]
108908102: probable serine/threonine-protein kinase HSL1 [K07198; EC 2.7.11.31]
AMPKalpha (108915363): 5'-AMP-activated protein kinase catalytic subunit alpha-2 [K07198; EC 2.7.11.31]
Tsc1 (108916141): hamartin [K07206]
gig (108903946): tuberin [K07207]
TBC1d7 (108916623): TBC1 domain family member 7 [K20396]
Rheb (108906759): GTP-binding protein Rheb homolog isoform X1 [K07208]
wg (108909122): protein Wnt-1 isoform X1 [K03209]
108909664: protein Wnt-1-like [K00408]
108910583: protein Wnt-5b-like [K00444]
Wnt6 (108909120): protein Wnt-6 [K00445]
108915533: protein Wnt-6 [K00445]
108912888: protein Wnt-2-like [K00572]
108906942: protein Wnt-8b-like [K00714]
108909121: protein Wnt-4-like [K01064]
Wnt10 (108917929): protein Wnt-10a [K01357]
108910690: protein Wnt-11b-2-like [K01384]
fz (108903612): frizzled-2 [K02432]
108913822: frizzled-4 [K02354]
108909394: frizzled-2 [K02375]
108910262: frizzled-4 [K02842]
arr (108912003): low-density lipoprotein receptor-related protein 6 isoform X1 [K03068]
dsh (108907001): segment polarity protein dishevelled homolog DVL-3 isoform X1 [K02353]
sgg (108911124): glycogen synthase kinase-3 beta isoform X1 [K03083; EC 2.7.11.26]
108912000: LIRP-like [K04526]
108912816: LIRP-like [K04526]
108911096: insulin-like peptide receptor isoform X1 [K04527; EC 2.7.10.1]
108916914: insulin-like receptor [K04527; EC 2.7.10.1]
108905775: receptor-type guanylate cyclase gcy-12-like [K05087; EC 2.7.10.1]
drk (108907261): protein enhancer of sevenless 2B [K04364]
Sos (108907270): protein son of sevenless [K03099]
Ras85D (108913361): ras-like protein 1 [K07827]
108914944: raf homolog serine/threonine-protein kinase phl [K04365; EC 2.7.11.1]
Dsor1 (108914693): dual specificity mitogen-activated protein kinase kinase dSOR1 [K04368; EC 2.7.12.2]
rl (108917688): mitogen-activated protein kinase 1 [K04371; EC 2.7.11.24]
S6kII (108911026): ribosomal protein S6 kinase 2 beta isoform X1 [K04373; EC 2.7.11.1]
Pi3K21B (108916999): phosphatidylinositol 3-kinase regulatory subunit alpha isoform X1 [K02649]
Pi3K92E (108908090): phosphatidylinositol 4,5-bisphosphate 3-kinase catalytic subunit delta isoform [K00922; EC 2.7.1.153]
Pten (108904012): phosphatidylinositol 3,4,5-trisphosphate 3-phosphatase and dual-specificity protein phosphatase PTEN isoform X1 [K01110; EC 3.1.3.16, 3.1.3.48, 3.1.3.67]
Pdk1 (108913723): 3-phosphoinositide-dependent protein kinase 1 isoform X1 [K06276; EC 2.7.11.1]
108911248: RAC serine/threonine-protein kinase [K04456; EC 2.7.11.1]
108913950: inhibitor of nuclear factor kappa-B kinase subunit alpha-like isoform X1 [K04467; EC 2.7.11.10]
Sin1 (108909527): stress-activated map kinase-interacting protein 1 [K20410]
rictor (108915486): rapamycin-insensitive companion of mTOR isoform X1 [K08267]
Rho1 (108908151): ras-like GTP-binding protein Rho1 [K04513]
Pkc53E (108905182): protein kinase C, brain isozyme isoform X1 [K02677; EC 2.7.11.13]
